One subsystem of 1307414.3 (emmamglass/ProbioticsAndWomensHealth), a genome-scale metabolic model of Vibrio injensis: 14 reactions and 19 genes.
The model file names no subsystems; reactions are grouped by the subsystem or pathway that their identifiers have in BiGG, VMH, KEGG or MetaCyc, so a group may be only a fragment of its pathway.
Identifiers like vfl:AL536_19300 are KEGG genes, often of other species, which seem to stand in for this genome's matching genes.

1. ATP:pantothenate 4'-phosphotransferase, EC 2.7.1.33, 2.7.1.34
   Pantetheine + ATP <=> Phosphopantetheine + ADP + H+  (cytosol)
   Genes: vfl:AL536_19300

2. Pantetheine-Phosphate Adenylyltransferase, EC 2.7.7.3
   ATP + Phosphopantetheine => PPi + Dephospho-CoA  (cytosol)
   Genes: vau:VANGNB10_cI2543

3. Dephospho-Coa Kinase, EC 2.7.1.24
   ATP + Dephospho-CoA => ADP + CoA + H+  (cytosol)
   Genes: vfl:AL536_08145 or asu:Asuc_0609

4. Dephospho-CoA nucleotidohydrolase, EC 3.6.1.9
   H2O + Dephospho-CoA <=> AMP + 2 H+ + Phosphopantetheine  (cytosol)
   Genes: vfu:vfu_A00844

5. ATP:pantothenate 4'-phosphotransferase, EC 2.7.1.33
   PAN + ATP <=> 4-phosphopantothenate + ADP + H+  (cytosol)
   Genes: vfl:AL536_19300

6. (R)-4'-Phosphopantothenate:L-Cysteine Ligase, EC 6.3.2.5
   4-phosphopantothenate + CTP + L-Cysteine => PPi + CMP + 2 H+ + (R)-4'-Phosphopantothenoyl-L-cysteine  (cytosol)
   Genes: vfu:vfu_A00158

7. ATP:pantothenate 4'-phosphotransferase, EC 2.7.1.33
   N-Pantothenoylcysteine + ATP <=> (R)-4'-Phosphopantothenoyl-L-cysteine + ADP + H+  (cytosol)
   Genes: vfl:AL536_19300

8. N-[(R)-4'-Phosphopantothenoyl]-L-cysteine carboxy-lyase, EC 4.1.1.36
   (R)-4'-Phosphopantothenoyl-L-cysteine + H+ => CO2 + Phosphopantetheine  (cytosol)
   Genes: vfu:vfu_A00158

9. Acetolactate Synthase, EC 2.2.1.6
   2 Pyruvate + H+ => ALCTT + CO2  (cytosol)
   Genes: vfl:AL536_07885 or vfl:AL536_20170 or vcs:MS6_1372 or van:VAA_00869 or rub:GBA63_11955 or van:VAA_03796

10. 2,3-Dihydroxy-3-Methylbutanoate:Nadp+ Oxidoreductase (Isomerizing), EC 1.1.1.86
   NADPH + H+ + ALCTT <=> NADP + 2,3-Dihydroxy-isovalerate  (cytosol)
   Genes: vch:VC0162

11. 2,3-Dihydroxy-3-methylbutanoate hydro-lyase, EC 4.2.1.9
   2,3-Dihydroxy-isovalerate => H2O + 3-Methyl-2-oxobutanoate  (cytosol)
   Genes: vqi:CCZ37_00085

12. 3-CH3-2-OXOBUTANOATE-OH-CH3-XFER-RXN, EC 2.1.2.11
   H2O + 3-Methyl-2-oxobutanoate + 5-10-Methylenetetrahydrofolate <=> Tetrahydrofolate + 2-Dehydropantoate  (cytosol)
   Genes: vfl:AL536_08250

13. (R)-Pantoate:NADP+ 2-oxidoreductase, EC 1.1.1.169
   Pantoate + NADP <=> 2-Dehydropantoate + NADPH + H+  (cytosol)
   Genes: sdz:Asd1617_00381 or vfu:vfu_A02823

14. CoA:apo-[acyl-carrier-protein] pantetheinephosphotransferase, EC 2.7.8.-, 2.7.8.7
   apo-ACP + CoA <=> Adenosine 3-5-bisphosphate + ACP  (cytosol)
   Genes: nci:NCTC10296_00707 or vfl:AL536_08010

Subsystem: Pantothenate and CoA biosynthesis